A KEGG organism pathway
Organism: Staphylococcus edaphicus (Prokaryotes > Bacteria > Bacilli > Staphylococcus)
Derived from the reference map by orthology, which does not show that the pathway is active here.

Reaction sequence 1:
1) Nitrate <=> Nitrite. Nitrite + Acceptor + H2O <=> Nitrate + Reduced acceptor (R00798, EC 1.7.99.-). Catalysed by nitrate reductase / nitrite oxidoreductase, alpha subunit: MNY58_02720; nitrate reductase / nitrite oxidoreductase, beta subunit: narH (MNY58_02725); nitrate reductase gamma subunit: narI (MNY58_02735).
2) Nitrite => Ammonia. Ammonia + 3 NAD+ + 2 H2O <=> Nitrite + 3 NADH + 3 H+ (R00787, EC 1.7.1.4). Catalysed by nitrite reductase [NAD(P)H] small subunit: nirD (MNY58_02700); nitrite reductase [NAD(P)H] large subunit: nirB (MNY58_02695). Alternatively: Ammonia + 3 NADP+ + 2 H2O <=> Nitrite + 3 NADPH + 3 H+ (R00789, EC 1.7.1.4). Catalysed by nitrite reductase [NAD(P)H] small subunit: nirD; nitrite reductase [NAD(P)H] large subunit: nirB.

Further reactions:
  Nitrate => Nitrite. Nitrate + Hydroquinone <=> Nitrite + Quinone + H2O (R09497, EC 1.7.5.1). Catalysed by nitrate reductase / nitrite oxidoreductase, alpha subunit: MNY58_02720; nitrate reductase / nitrite oxidoreductase, beta subunit: narH; nitrate reductase gamma subunit: narI.
  Ammonia => L-Glutamine. ATP + L-Glutamate + Ammonia <=> ADP + Orthophosphate + L-Glutamine (R00253, EC 6.3.1.2). Catalysed by glutamine synthetase: glnA (MNY58_08010).
  L-Glutamate <=> Ammonia. L-Glutamate + NAD+ + H2O <=> 2-Oxoglutarate + Ammonia + NADH + H+ (R00243, EC 1.4.1.2). Catalysed by glutamate dehydrogenase: MNY58_09720, MNY58_11685.
  L-Glutamate <=> Ammonia. L-Glutamate + NADP+ + H2O <=> 2-Oxoglutarate + Ammonia + NADPH + H+ (R00248, EC 1.4.1.13). Catalysed by glutamate synthase (NADPH) large chain: gltB (MNY58_12375); glutamate synthase (NADPH) small chain: MNY58_12370.
  L-Glutamine => L-Glutamate. 2 L-Glutamate + NADP+ <=> L-Glutamine + 2-Oxoglutarate + NADPH + H+ (R00114, EC 1.4.1.13). Catalysed by glutamate synthase (NADPH) large chain: gltB; glutamate synthase (NADPH) small chain: MNY58_12370.
  2-Nitropropane => Nitrite. Ethylnitronate + Oxygen + Reduced FMN <=> Acetaldehyde + Nitrite + FMN + H2O (R00025, EC 1.13.12.16). Catalysed by nitronate monooxygenase: MNY58_09905.

Name of this pathway: Nitrogen metabolism - Staphylococcus edaphicus
KEGG pathway seda00910
Class: Metabolism > Energy metabolism
